Organism: Dermacoccus nishinomiyaensis M25, genome GCF_000725405.1 (Actinomycetota); 4 of 8 orthologous groups of one pathway present.

- PlsC, 1-acyl-sn-glycerol-3-phosphate acyltransferase (COG0204; EC 2.3.1.51): HX89_RS06655 (WP_051805846.1, 225 aa), HX89_RS07280 (WP_038568208.1, 260 aa), HX89_RS09550 (WP_038568861.1, 256 aa), HX89_RS15090 (WP_081873633.1, 340 aa)
- CdsA, CDP-diglyceride synthetase (COG0575; EC 2.7.7.41): HX89_RS09260 (WP_006944862.1, 277 aa)
- PgsA, Phosphatidylglycerophosphate synthase (COG0558; EC 2.7.8.5): HX89_RS05445 (WP_038570638.1, 212 aa), HX89_RS06510 (WP_006946837.1, 206 aa), HX89_RS06765 (WP_038568009.1, 197 aa)
- PgpB, Membrane-associated phospholipid phosphatase (COG0671; EC 3.1.3.27): HX89_RS01220 (WP_081873532.1, 514 aa), HX89_RS01355 (WP_038566476.1, 220 aa), HX89_RS01360 (WP_051805487.1, 244 aa)
Not found in this genome: PlsB (COG2937), Cls (COG1502), Psd (COG0688), PgpA (COG1267)

Pathway or system: Phospholipid biosynthesis.
